L-alanine degradation via dehydrogenase pathway in Nocardioides currus

Class: Amino-acid degradation. Proteins placed by automatic annotation (unreviewed entries).

Sub-pathway: NH(3) and pyruvate from L-alanine
Step 1 of 1: alanine dehydrogenase (EC 1.4.1.1). Genes: ald (C7S10_19530, A0A2R7YS40)
  L-alanine + NAD(+) + H2O = pyruvate + NH4(+) + NADH + H(+) [RHEA:18405]
